Heparan sulfate biosynthesis in Electrophorus electricus

Class: Glycan metabolism. Proteins placed by automatic annotation (unreviewed entries).

Member: [heparan sulfate]-glucosamine N-sulfotransferase (EC 2.8.2.8). Genes: ndst1a (A0A4W4FZW8), ndst1b (A0A4W4GS91)
  alpha-D-glucosaminyl-[heparan sulfate](n) + 3'-phosphoadenylyl sulfate = N-sulfo-alpha-D-glucosaminyl-[heparan sulfate](n) + adenosine 3',5'-bisphosphate + 2 H(+) [RHEA:21980]
Member: protein xylosyltransferase (EC 2.4.2.26). Genes: xylt1 (A0A4W4F6D7), XYLT2 (A0A4W4GM74)
  L-seryl-[protein] + UDP-alpha-D-xylose = 3-O-(beta-D-xylosyl)-L-seryl-[protein] + UDP + H(+) [RHEA:50192]
Other members. Genes: ndst2b (A0A4W4EIM7), ndst2a (A0A4W4ELU7), NDST3 (A0A4W4H6A7)
